Protein biosynthesis > aminoacyl-tRNA synthetase activities > methionine-tRNA ligase
Tripterygium wilfordii, MapMan bin assignment (PLAZA 5.0)

Identifier: 17.2.14
Parent bin: Protein biosynthesis > aminoacyl-tRNA synthetase activities

Genes assigned to this bin (4):
- TWI18G0923
- TWI12G1242
- TWI63G0552
- TWI73G1243
